TRNA-queuosine biosynthesis in Paenibacillus antri

Class: tRNA modification. Proteins placed by automatic annotation (unreviewed entries).

Member: preQ1 synthase (EC 1.7.1.13). Genes: queF (FE782_27815, A0A5R9G1R2)
  7-aminomethyl-7-carbaguanine + 2 NADP(+) = 7-cyano-7-carbaguanine + 2 NADPH + 3 H(+) [RHEA:13409]
Member: tRNA-guanosine(34) preQ1 transglycosylase (EC 2.4.2.29). Genes: tgt (FE782_04630, A0A5R9GCV0)
  7-aminomethyl-7-carbaguanine + guanosine(34) in tRNA = 7-aminomethyl-7-carbaguanosine(34) in tRNA + guanine [RHEA:24104]
Member: S-adenosylmethionine:tRNA ribosyltransferase-isomerase (EC 2.4.99.17). Genes: queA (FE782_04625, A0A5R9GH96)
  7-aminomethyl-7-carbaguanosine(34) in tRNA + S-adenosyl-L-methionine = epoxyqueuosine(34) in tRNA + adenine + L-methionine + 2 H(+) [RHEA:32155]
